uracil degradation I (reductive)

Organism: Camellia sinensis
Source: TeaCyc enzyme list, placed on PMN pathways by enzyme name (computationally predicted pathway/genome database)

Identifier: PWY-3982
Synonyms: β-alanine biosynthesis
Pathway class: β Alanine Biosynthesis; Uracil Degradation
Linked pathways: uracil -> pyrimidine deoxyribonucleosides degradation
Evidence in the reference record: computational

Summary (from the reference record of this pathway):
General Information: Pyrimidines can be catabolized through three different pathways. The best characterized is the reductive pathway (this pathway and thymine degradation(reductive)) in which pyrimidines are reduced toβ-amino acids, CO2 and ammonia. The pathway is found in mammals, microorganisms and plants [PMID 13428755, 13416173, 8650301]. The oxidative pathway is only found in a few bacterial species and has not been characterized nearly as well. In it uracil is converted to urea and malonate via barbiturate [PMID 12981104, 14955523]. A third pathway has recently been discovered in E. coli and other bacteria, but has not been characterized yet [PMID 16540542]. β-alanine is a central component of (R)-pantothenate and γ-butyrobetaine biosynthesis. In bacteria the synthesis of β-alanine occurs through the decarboxylation of L-aspartate. This route of biosynthesis however appears to be unique to prokaryotes and absent in eukaryotes. In several plants species as well as mammals β-alanine was shown to be derived from the degradation of uracil [PMID 8650301]. Radiotracer experiments in germinating grains of Triticum sativum and whole plants of Limonium latifolium showed that uracil can be efficiently converted to the β-alanine. Experiments in Arabidopsis plants indicate that pyrimidine degradation may play an important role in re-allocating nitrogen stored in pyrimidines to general nitrogen metabolism pathways under conditions of low nitrogen [PMID 19413687]. In Arabidopsis thaliana: In Arabidopsis thaliana, at least three different enzymes have been linked to this pathway based on mutant phenotypes. Mutant plants (pyd1, pyd2, and pyd3) have increased levels of uracil and decreased release of labeled CO2 from C14-labeled uracil [PMID 19413687]. Furthermore, pyd2 and pyd3 mutants cannot survive on uracil as their sole nitrogen source indicating that these two enzymes are required for uracil catabolism. pyd1 mutants can survive on uracil and have a higher fraction of labeled uracil metabolized than the other two mutants suggesting that another may catalyze the first reaction in the pathway or that an alternative route of uracil degradation that still includes the second and and third reactions shown in this pathway [PMID 19413687]. Transcripts of all three Arabidopsis genes associated with this pathway (PYD1, 2, and 3), are up-regulated by growth under low nitrogen conditions or in the presence of high levels of uracil [PMID 19413687]. Currently, very little is known about the sub-cellular compartmentation of this pathway. But, the finding that PYD1 localizes to the plastid, PYD2 to the secretory system, and PYD3 to the cytosol indicates that this degradation pathway may be associated with more than one organelle [PMID 19413687] and that various intermediates may need to be transported during the catabolic process.

Reactions in order:
1. uracil + NADPH + H+ => 5,6-dihydrouracil + NADP+ (EC 1.3.1.2; 1.3.1.2-RXN)
   enzyme: dihydropyrimidine dehydrogenase, encoded by CSS0042449, CSS0009402
2. H2O + 5,6-dihydrouracil => H+ + 3-ureidopropanoate (EC 3.5.2.2; DIHYDROPYRIMIDINASE-RXN)
   enzyme: dihydropyrimidinase, encoded by CSS0023003, CSS0045717
3. 3-ureidopropanoate + H2O + 2 H+ => β-alanine + ammonium + CO2 (EC 3.5.1.6; BETA-UREIDOPROPIONASE-RXN)
   no enzyme is linked to this step in the database

Genes (4): CSS0042449, CSS0009402, CSS0023003, CSS0045717
